EMBL GEMs Peptoniphilus urinimassiliensis Marseille P3195: Fatty Acid Metabolism
Organism: Peptoniphilus urinimassiliensis Marseille P3195
3 reactions.
The model file names no subsystems; reactions are grouped by the subsystem or pathway that their identifiers have in BiGG, VMH, KEGG or MetaCyc, so a group may be only a fragment of its pathway.

reaction | equation | compartment | EC | gene rule | PMID
Fatty acid oxidation (octadecanoate) | ATP + 9 Coenzyme A + 8 Flavin adenine dinucleotide oxidized + 8 H2O + 8 Nicotinamide adenine dinucleotide + Octadecanoate (n-C18:0) → 9 Acetyl-CoA + AMP + 8 Flavin adenine dinucleotide reduced + 8 H+ + 8 Nicotinamide adenine dinucleotide - reduced + Diphosphate | cytosol | - | - | -
Fatty acid synthase  n C120 | Decanoate (n-C10:0) + 3 H+ + Malonyl-CoA + 2 Nicotinamide adenine dinucleotide phosphate - reduced → CO2 + Coenzyme A + Dodecanoate (n-C12:0) + H2O + 2 Nicotinamide adenine dinucleotide phosphate | cytosol | 2.3.1.85 | - | -
FAS200 | 3 H+ + Malonyl-CoA + 2 Nicotinamide adenine dinucleotide phosphate - reduced + Octadecanoate (n-C18:0) → CO2 + Coenzyme A + H2O + 2 Nicotinamide adenine dinucleotide phosphate + Arachidic acid | cytosol | - | - | -